MapMan bin: Cytoskeleton organisation > microfilament network > actin polymerisation > actin capping protein heterodimer > component alpha
Species: Cucumis sativus
Database: MapMan bin assignment (MapMan store resource 536)
Identifier: 20.2.2.7.1
Parent bin: Cytoskeleton organisation > microfilament network > actin polymerisation > actin capping protein heterodimer

Genes assigned to this bin (1):
- csav3_2g006740
